One subsystem of EMBL GEMs Mycobacterium longobardum DSM 45394, a genome-scale metabolic model of Mycobacterium longobardum DSM 45394: 61 reactions and 20 genes.
The model file names no subsystems; reactions are grouped by the subsystem or pathway that their identifiers have in BiGG, VMH, KEGG or MetaCyc, so a group may be only a fragment of its pathway.

reaction | equation | compartment | EC | gene rule | PMID
2-acyl-glycerophospho-ethanolamine acyltransferase (n-C12:0) | 2-Acyl-sn-glycero-3-phosphoethanolamine (n-C12:0) + ATP + Dodecanoate (n-C12:0) => AMP + Phosphatidylethanolamine (didodecanoyl, n-C12:0) + Diphosphate | cytosol | - | - | -
2-acyl-glycerophospho-ethanolamine acyltransferase (n-C14:0) | 2-Acyl-sn-glycero-3-phosphoethanolamine (n-C14:0) + ATP + Tetradecanoate (n-C14:0) => AMP + Phosphatidylethanolamine (ditetradecanoyl, n-C14:0) + Diphosphate | cytosol | - | - | -
2-acyl-glycerophospho-ethanolamine acyltransferase (n-C14:1) | 2-Acyl-sn-glycero-3-phosphoethanolamine (n-C14:1) + ATP + Tetradecenoate (n-C14:1) => AMP + Phosphatidylethanolamine (ditetradec-7-enoyl, n-C14:1) + Diphosphate | cytosol | - | - | -
2-acyl-glycerophospho-ethanolamine acyltransferase (n-C16:1) | 2-Acyl-sn-glycero-3-phosphoethanolamine (n-C16:1) + ATP + Hexadecenoate (n-C16:1) => AMP + Phosphatidylethanolamine (dihexadec-9enoyl, n-C16:1) + Diphosphate | cytosol | - | - | -
2-acyl-glycerophospho-glycerol acyltransferase (n-C12:0) | 2-Acyl-sn-glycero-3-phosphoglycerol (n-C12:0) + ATP + Dodecanoate (n-C12:0) => AMP + Phosphatidylglycerol (didodecanoyl, n-C12:0) + Diphosphate | cytosol | - | - | -
2-acyl-glycerophospho-glycerol acyltransferase (n-C14:1) | 2-Acyl-sn-glycero-3-phosphoglycerol (n-C14:1) + ATP + Tetradecenoate (n-C14:1) => AMP + Phosphatidylglycerol (ditetradec-7-enoyl, n-C14:1) + Diphosphate | cytosol | - | - | -
2-acyl-glycerophospho-glycerol acyltransferase (n-C16:1) | 2-Acyl-sn-glycero-3-phosphoglycerol (n-C16:1) + ATP + Hexadecenoate (n-C16:1) => AMP + Phosphatidylglycerol (dihexadec-9-enoyl, n-C16:1) + Diphosphate | cytosol | - | - | -
2-acyl-glycerophospho-glycerol acyltransferase (n-C18:1) | 2-Acyl-sn-glycero-3-phosphoglycerol (n-C18:1) + ATP + Octadecenoate (n-C18:1) => AMP + Phosphatidylglycerol (dioctadec-11-enoyl, n-C18:1) + Diphosphate | cytosol | - | - | -
Diacylglycerol kinase (n-C12:0) | 1,2-Diacyl-sn-glycerol (didodecanoyl, n-C12:0) + ATP => ADP + H+ + 1,2-didodecanoyl-sn-glycerol 3-phosphate | cytosol | - | WP_085264108.1 | -
CDP-diacylglycerol synthetase (n-C12:0) | CTP + H+ + 1,2-didodecanoyl-sn-glycerol 3-phosphate => CDP-1,2-didodecanoylglycerol + Diphosphate | cytosol | 2.7.7.41 | WP_085266228.1 | -
CDP-Diacylglycerol pyrophostatase (n-C12:0) | CDP-1,2-didodecanoylglycerol + H2O => CMP + 2 H+ + 1,2-didodecanoyl-sn-glycerol 3-phosphate | cytosol | 3.6.1.26 | - | -
Diacylglycerol kinase (n-C14:0) | 1,2-Diacyl-sn-glycerol (ditetradecanoyl, n-C14:0) + ATP => ADP + H+ + 1,2-ditetradecanoyl-sn-glycerol 3-phosphate | cytosol | - | WP_085264108.1 | -
Diacylglycerol kinase (n-C14:1) | 1,2-Diacyl-sn-glycerol (ditetradec-7-enoyl, n-C14:1) + ATP => ADP + H+ + 1,2-ditetradec-7-enoyl-sn-glycerol 3-phosphate | cytosol | - | WP_085264108.1 | -
Diacylglycerol kinase (n-C16:0) | 1,2-Diacyl-sn-glycerol (dihexadecanoyl, n-C16:0) + ATP => ADP + H+ + 1,2-dihexadecanoyl-sn-glycerol 3-phosphate | cytosol | 2.7.1.107 | WP_085264108.1 or WP_085264890.1 | -
CDP-diacylglycerol synthetase (n-C16:0) | CTP + H+ + 1,2-dihexadecanoyl-sn-glycerol 3-phosphate => CDP-1,2-dihexadecanoylglycerol + Diphosphate | cytosol | 2.7.7.41 | WP_085266228.1 or WP_085266633.1 | -
CDPPT160 | CDP-1,2-dihexadecanoylglycerol + Myo-Inositol => CMP + H+ + Phosphatidyl 1D myo inositol | cytosol | - | WP_085263701.1 | -
Phosphatidylglycerol synthase (n-C16:0) | CDP-1,2-dihexadecanoylglycerol + Glycerol 3-phosphate => CMP + H+ + Phosphatidylglycerophosphate (dihexadecanoyl, n-C16:0) | cytosol | 2.7.8.5 | WP_085263612.1 or WP_085265370.1 | -
Phosphatidylglycerol phosphate phosphatase (n-C16:0) | H2O + Phosphatidylglycerophosphate (dihexadecanoyl, n-C16:0) => Phosphatidylglycerol (dihexadecanoyl, n-C16:0) + Phosphate | cytosol | 3.1.3.27 | - | -
Phosphatidylserine syntase (n-C16:0) | CDP-1,2-dihexadecanoylglycerol + L-Serine => CMP + H+ + Phosphatidylserine (dihexadecanoyl, n-C16:0) | cytosol | 2.7.8.8 | WP_085264823.1 | -
Phosphatidylserine decarboxylase (n-C16:0) | H+ + Phosphatidylserine (dihexadecanoyl, n-C16:0) => CO2 + Phosphatidylethanolamine (dihexadecanoyl, n-C16:0) | cytosol | 4.1.1.65 | WP_085264824.1 | -
Diacylglycerol kinase (n-C18:0) | 1,2-Diacyl-sn-glycerol (dioctadecanoyl, n-C18:0) + ATP => ADP + H+ + 1,2-dioctadecanoyl-sn-glycerol 3-phosphate | cytosol | - | WP_085264108.1 | -
CDP-diacylglycerol synthetase (n-C18:0) | CTP + H+ + 1,2-dioctadecanoyl-sn-glycerol 3-phosphate => CDP-1,2-dioctadecanoylglycerol + Diphosphate | cytosol | 2.7.7.41 | WP_085266228.1 | -
Phosphatidylserine syntase (n-C18:0) | CDP-1,2-dioctadecanoylglycerol + L-Serine => CMP + H+ + Phosphatidylserine (dioctadecanoyl, n-C18:0) | cytosol | 2.7.8.8 | WP_085264823.1 | -
Phosphatidylserine decarboxylase (n-C18:0) | H+ + Phosphatidylserine (dioctadecanoyl, n-C18:0) => CO2 + Phosphatidylethanolamine (dioctadecanoyl, n-C18:0) | cytosol | 4.1.1.65 | WP_085264824.1 | -
Diacylglycerol kinase (n-C18:1) | 1,2-Diacyl-sn-glycerol (dioctadec-11-enoyl, n-C18:1) + ATP => ADP + H+ + 1,2-dioctadec-11-enoyl-sn-glycerol 3-phosphate | cytosol | - | WP_085264108.1 | -
CDP-diacylglycerol synthetase (n-C18:1) | CTP + H+ + 1,2-dioctadec-11-enoyl-sn-glycerol 3-phosphate => CDP-1,2-dioctadec-11-enoylglycerol + Diphosphate | cytosol | 2.7.7.41 | WP_085266228.1 | -
CDP-Diacylglycerol pyrophostatase (n-C18:1) | CDP-1,2-dioctadec-11-enoylglycerol + H2O => CMP + 2 H+ + 1,2-dioctadec-11-enoyl-sn-glycerol 3-phosphate | cytosol | 3.6.1.26 | - | -
Lysophospholipase L2 (2-acylglycerophosphoethanolamine, n-C16:0) | 2-Acyl-sn-glycero-3-phosphoethanolamine (n-C16:0) + H2O => Sn-Glycero-3-phosphoethanolamine + H+ + Hexadecanoate (n-C16:0) | cytosol | 3.1.1.5 | WP_085267053.1 | -
Glycerophosphodiester phosphodiesterase (Glycerophosphoethanolamine) | Sn-Glycero-3-phosphoethanolamine + H2O => Ethanolamine + Glycerol 3-phosphate + H+ | cytosol | 3.1.4.46 | WP_085265104.1 or WP_085266457.1 | -
Glycerol-3-phosphate acyltransferase (C16:0) | Glycerol 3-phosphate + Palmitoyl-ACP (n-C16:0ACP) => 1-hexadecanoyl-sn-glycerol 3-phosphate + Acyl carrier protein | cytosol | 2.3.1.15 | WP_085264315.1 | -
1-hexadecanoyl-sn-glycerol 3-phosphate O-acyltransferase (n-C16:0) | 1-hexadecanoyl-sn-glycerol 3-phosphate + Palmitoyl-ACP (n-C16:0ACP) => Acyl carrier protein + 1,2-dihexadecanoyl-sn-glycerol 3-phosphate | cytosol | 2.3.1.51 | WP_085264030.1 or WP_085264316.1 or WP_085264894.1 | -
Glycerol-3-phosphate acyltransferase (C18:0) | Glycerol 3-phosphate + Octadecanoyl-ACP (n-C18:0ACP) => 1-octadecanoyl-sn-glycerol 3-phosphate + Acyl carrier protein | cytosol | 2.3.1.15 | - | -
1-octadecanoyl-sn-glycerol 3-phosphate O-acyltransferase (n-C18:0) | 1-octadecanoyl-sn-glycerol 3-phosphate + Octadecanoyl-ACP (n-C18:0ACP) => Acyl carrier protein + 1,2-dioctadecanoyl-sn-glycerol 3-phosphate | cytosol | 2.3.1.51 | WP_085264894.1 | -
Glycerol-3-phosphate dehydrogenase (NAD) | Glycerol 3-phosphate + NAD+ <=> Dihydroxyacetone phosphate + H+ + NADH | cytosol | 1.1.1.94 | WP_085263952.1 or WP_085264539.1 or WP_085266004.1 or WP_085266733.1 | -
Lysophospholipase L2 (2-acylglycerophosphoethanolamine, n-C18:0) | 2-Acyl-sn-glycero-3-phosphoethanolamine (n-C18:0) + H2O => Sn-Glycero-3-phosphoethanolamine + H+ + Octadecanoate (n-C18:0) | cytosol | 3.1.1.5 | WP_085267053.1 | -
2-acyl-glycerophospho-glycerol acyltransferase (n-C18:0) | 2-Acyl-sn-glycero-3-phosphoglycerol (n-C18:0) + ATP + Octadecanoate (n-C18:0) => AMP + Phosphatidylglycerol (dioctadecanoyl, n-C18:0) + Diphosphate | cytosol | - | - | -
Lysophospholipase L2 (2-acylglycerophosphoglycerol, n-C16:0) | 2-Acyl-sn-glycero-3-phosphoglycerol (n-C16:0) + H2O => Glycerophosphoglycerol + H+ + Hexadecanoate (n-C16:0) | cytosol | - | - | -
Glycerophosphodiester phosphodiesterase (Glycerophosphoglycerol) | Glycerophosphoglycerol + H2O => Glycerol + Glycerol 3-phosphate + H+ | cytosol | 3.1.4.46 | WP_085266457.1 | -
Phosphatidate phosphatase (periplasmic, n-C12:0) | H2O + 1,2-didodecanoyl-sn-glycerol 3-phosphate => 1,2-Diacyl-sn-glycerol (didodecanoyl, n-C12:0) + Phosphate | periplasm | - | - | -
Phosphatidate phosphatase (periplasmic, n-C14:0) | H2O + 1,2-ditetradecanoyl-sn-glycerol 3-phosphate => 1,2-Diacyl-sn-glycerol (ditetradecanoyl, n-C14:0) + Phosphate | periplasm | - | - | -
Phosphatidate phosphatase (periplasmic, n-C14:1) | H2O + 1,2-ditetradec-7-enoyl-sn-glycerol 3-phosphate => 1,2-Diacyl-sn-glycerol (ditetradec-7-enoyl, n-C14:1) + Phosphate | periplasm | - | - | -
Phosphatidate phosphatase (periplasmic, n-C18:0) | H2O + 1,2-dioctadecanoyl-sn-glycerol 3-phosphate => 1,2-Diacyl-sn-glycerol (dioctadecanoyl, n-C18:0) + Phosphate | periplasm | - | - | -
Phosphatidate phosphatase (periplasmic, n-C18:1) | H2O + 1,2-dioctadec-11-enoyl-sn-glycerol 3-phosphate => 1,2-Diacyl-sn-glycerol (dioctadec-11-enoyl, n-C18:1) + Phosphate | periplasm | - | - | -
Phospholipase A1 (phosphatidylethanolamine, n-C12:0) (periplasm) | H2O + Phosphatidylethanolamine (didodecanoyl, n-C12:0) => 2-Acyl-sn-glycero-3-phosphoethanolamine (n-C12:0) + Dodecanoate (n-C12:0) + H+ | periplasm | - | - | -
Phospholipase A1 (phosphatidylethanolamine, n-C14:0) (periplasm) | H2O + Phosphatidylethanolamine (ditetradecanoyl, n-C14:0) => 2-Acyl-sn-glycero-3-phosphoethanolamine (n-C14:0) + H+ + Tetradecanoate (n-C14:0) | periplasm | - | - | -
Phospholipase A1 (phosphatidylethanolamine, n-C14:1) (periplasm) | H2O + Phosphatidylethanolamine (ditetradec-7-enoyl, n-C14:1) => 2-Acyl-sn-glycero-3-phosphoethanolamine (n-C14:1) + H+ + Tetradecenoate (n-C14:1) | periplasm | - | - | -
Phospholipase A1 (phosphatidylethanolamine, n-C16:0) (periplasm) | H2O + Phosphatidylethanolamine (dihexadecanoyl, n-C16:0) => 2-Acyl-sn-glycero-3-phosphoethanolamine (n-C16:0) + H+ + Hexadecanoate (n-C16:0) | periplasm | 3.1.1.32 | - | -
Phospholipase A1 (phosphatidylethanolamine, n-C16:1) (periplasm) | H2O + Phosphatidylethanolamine (dihexadec-9enoyl, n-C16:1) => 2-Acyl-sn-glycero-3-phosphoethanolamine (n-C16:1) + H+ + Hexadecenoate (n-C16:1) | periplasm | - | - | -
Phospholipase A1 (phosphatidylethanolamine, n-C18:0) (periplasm) | H2O + Phosphatidylethanolamine (dioctadecanoyl, n-C18:0) => 2-Acyl-sn-glycero-3-phosphoethanolamine (n-C18:0) + H+ + Octadecanoate (n-C18:0) | periplasm | 3.1.1.32 | - | -
Phospholipase A1 (phosphatidylglycerol, n-C12:0) (periplasm) | H2O + Phosphatidylglycerol (didodecanoyl, n-C12:0) => 2-Acyl-sn-glycero-3-phosphoglycerol (n-C12:0) + Dodecanoate (n-C12:0) + H+ | periplasm | - | - | -
Phospholipase A1 (phosphatidylglycerol, n-C14:1) (periplasm) | H2O + Phosphatidylglycerol (ditetradec-7-enoyl, n-C14:1) => 2-Acyl-sn-glycero-3-phosphoglycerol (n-C14:1) + H+ + Tetradecenoate (n-C14:1) | periplasm | - | - | -
Phospholipase A1 (phosphatidylglycerol, n-C16:0) (periplasm) | H2O + Phosphatidylglycerol (dihexadecanoyl, n-C16:0) => 2-Acyl-sn-glycero-3-phosphoglycerol (n-C16:0) + H+ + Hexadecanoate (n-C16:0) | periplasm | - | - | -
Phospholipase A1 (phosphatidylglycerol, n-C16:1) (periplasm) | H2O + Phosphatidylglycerol (dihexadec-9-enoyl, n-C16:1) => 2-Acyl-sn-glycero-3-phosphoglycerol (n-C16:1) + H+ + Hexadecenoate (n-C16:1) | periplasm | - | - | -
Phospholipase A1 (phosphatidylglycerol, n-C18:0) (periplasm) | H2O + Phosphatidylglycerol (dioctadecanoyl, n-C18:0) => 2-Acyl-sn-glycero-3-phosphoglycerol (n-C18:0) + H+ + Octadecanoate (n-C18:0) | periplasm | - | - | -
Phospholipase A1 (phosphatidylglycerol, n-C18:1) (periplasm) | H2O + Phosphatidylglycerol (dioctadec-11-enoyl, n-C18:1) => 2-Acyl-sn-glycero-3-phosphoglycerol (n-C18:1) + H+ + Octadecenoate (n-C18:1) | periplasm | - | - | -
CDP-Diacylglycerol pyrophostatase (C16:0, C19:0) | H2O + Cdp diacylglycerol (C16:0, C19:0) => CMP + 2 H+ + 1,2-sn-glycerol 3-phosphate | cytosol | - | - | -
CDP-diacylglycerol synthetase (C16:0, C19:0) | CTP + H+ + 1,2-sn-glycerol 3-phosphate => Diphosphate + Cdp diacylglycerol (C16:0, C19:0) | cytosol | - | WP_085266633.1 | -
CDAPPA190 | H2O + Cdp diacylglycerol (C19:0, C19:0) => CMP + 2 H+ + 1,2-sn-glycerol 3-phosphate | cytosol | - | - | -
DASYN190190 | CTP + H+ + 1,2-sn-glycerol 3-phosphate => Diphosphate + Cdp diacylglycerol (C19:0, C19:0) | cytosol | - | WP_085266633.1 | -
Diacylglycerol kinase (n-C16:1) | 1,2-Diacyl-sn-glycerol (dihexadec-9-enoyl, n-C16:1) + ATP => ADP + H+ + 1,2-dihexadec-9-enoyl-sn-glycerol 3-phosphate | cytosol | - | WP_085264108.1 | -
Phosphatidate phosphatase (n-C16:1) | H2O + 1,2-dihexadec-9-enoyl-sn-glycerol 3-phosphate => 1,2-Diacyl-sn-glycerol (dihexadec-9-enoyl, n-C16:1) + Phosphate | cytosol | - | - | -

Subsystem: Glycerophospholipid metabolism